# Amino acid metabolism > biosynthesis > glutamate family > histidine > histidinol-phosphate aminotransferase

Organism: Anthoceros agrestis
Source: MapMan bin assignment (PLAZA 5.0)

Genes assigned to this bin (1):
- AagrBONN_evm.TU.Sc2ySwM_362.1592

Identifier: 4.1.1.2.7
Parent bin: Amino acid metabolism > biosynthesis > glutamate family > histidine
